Organism: Amborella trichopoda
Source: MapMan bin assignment (PLAZA 5.0)

Genes assigned to this bin (2):
- ATR0982G001
- ATR0787G014

MapMan bin: Chromatin organisation > histone chaperone activities > FACT histone chaperone complex > component SPT16
Identifier: 12.2.2.1
Parent bin: Chromatin organisation > histone chaperone activities > FACT histone chaperone complex
